Pathway: Vitamin B6 metabolism - Tomitella fengzijianii
KEGG pathway toy00750
Organism: Tomitella fengzijianii (Prokaryotes > Bacteria > Actinomycetota > Tomitella)
Genes are placed on KEGG's reference pathway by orthology. The organism may not use every step.
Class: Metabolism > Metabolism of cofactors and vitamins

## Reactions
  2-Oxo-3-hydroxy-4-phosphobutanoate <=> O-Phospho-4-hydroxy-L-threonine. O-Phospho-4-hydroxy-L-threonine + 2-Oxoglutarate <=> 2-Oxo-3-hydroxy-4-phosphobutanoate + L-Glutamate (R05085, EC 2.6.1.52). Catalysed by phosphoserine aminotransferase: FO059_06090.
  D-Ribose 5-phosphate + D-Glyceraldehyde 3-phosphate + L-Glutamine => Pyridoxal phosphate. D-Ribose 5-phosphate + D-Glyceraldehyde 3-phosphate + L-Glutamine <=> Pyridoxal phosphate + L-Glutamate + 3 H2O + Orthophosphate (R10089, EC 4.3.3.6). Catalysed by pyridoxal 5'-phosphate synthase pdxS subunit: pdxS (FO059_09800); pyridoxal 5'-phosphate synthase pdxT subunit: pdxT (FO059_09790).
  O-Phospho-4-hydroxy-L-threonine => 4-Hydroxy-L-threonine. O-Phospho-4-hydroxy-L-threonine + H2O <=> 4-Hydroxy-L-threonine + Orthophosphate (R05086, EC 4.2.3.1). Catalysed by threonine synthase: FO059_08025.

## Modules complete in this genome
  Pyridoxal phosphate biosynthesis, R5P + glyceraldehyde-3P + glutamine => pyridoxal-P (M00916)
